Selenocompound metabolism - Candidatus Blochmanniella floridana
KEGG pathway bfl00450
Organism: Candidatus Blochmanniella floridana (Prokaryotes > Bacteria > Enterobacteria > Blochmanniella)
The steps and any description are KEGG's general ones. This genome's genes are matched to them by orthology.
Class: Metabolism > Metabolism of other amino acids

Reactions
L-Selenocysteine => L-Alanine + Hydrogen selenide. L-Selenocysteine + Reduced acceptor <=> Hydrogen selenide + L-Alanine + Acceptor (R03599, EC 4.4.1.16). Catalysed by cysteine desulfurase / selenocysteine lyase: sufS (Bfl362).
Selenate => Adenylyl selenate. ATP + Selenate <=> Diphosphate + Adenylyl selenate (R04929, EC 2.7.7.4). Catalysed by sulfate adenylyltransferase subunit 1: cysN (Bfl163); sulfate adenylyltransferase subunit 2: cysD (Bfl162).
L-Selenocysteine => L-Selenocystathionine. O-Phosphorylhomoserine + L-Selenocysteine <=> L-Selenocystathionine + Orthophosphate (R04944, EC 2.5.1.48). Catalysed by cystathionine gamma-synthase: metB (Bfl598).
L-Selenocystathionine => Selenohomocysteine. L-Selenocystathionine + H2O <=> Selenohomocysteine + Ammonia + Pyruvate (R04941, EC 4.4.1.13). Catalysed by cysteine-S-conjugate beta-lyase: metC (Bfl067).
Selenohomocysteine => L-Selenomethionine. Selenohomocysteine + 5-Methyltetrahydropteroyltri-L-glutamate <=> L-Selenomethionine + Tetrahydropteroyltri-L-glutamate (R09365, EC 2.1.1.14). Catalysed by 5-methyltetrahydropteroyltriglutamate--homocysteine methyltransferase: metE (Bfl625).
L-Selenomethionine => Selenomethionyl-tRNA(Met). ATP + L-Selenomethionine + tRNA(Met) <=> AMP + Diphosphate + Selenomethionyl-tRNA(Met) (R04773, EC 6.1.1.10). Catalysed by methionyl-tRNA synthetase: metG (Bfl471).
L-Selenocysteine => L-Selenocystathionine. O-Succinyl-L-homoserine + L-Selenocysteine <=> L-Selenocystathionine + Succinate (R04946, EC 2.5.1.48). Catalysed by cystathionine gamma-synthase: metB.
Selenite => Hydrogen selenide. Hydrogen selenide + 3 NADP+ + 3 H2O <=> Selenite + 3 NADPH + 5 H+ (R03596, EC 1.8.1.9). Catalysed by thioredoxin reductase (NADPH): trxB (Bfl387).
Methylselenic acid => Methaneselenol. 2 NADPH + 2 H+ + Methylselenic acid <=> 2 NADP+ + 2 H2O + Methaneselenol (R09372, EC 1.8.1.9). Catalysed by thioredoxin reductase (NADPH): trxB.
